Fatty acid synthesis in Rhodohalobacter halophilus JZ3C29
Subsystem of EMBL GEMs Rhodohalobacter halophilus JZ3C29, a genome-scale metabolic model of Rhodohalobacter halophilus JZ3C29. It holds 4 reactions and 2 genes.
The model file names no subsystems; reactions are grouped by the subsystem or pathway that their identifiers have in BiGG, VMH, KEGG or MetaCyc, so a group may be only a fragment of its pathway.

1. Fatty acid biosynthesis (n-C20:0)
   3 H+ + Malonyl-[acyl-carrier protein] + 2 Nicotinamide adenine dinucleotide phosphate - reduced + Octadecanoyl-ACP (n-C18:0ACP) → Acyl carrier protein + CO2 + H2O + 2 Nicotinamide adenine dinucleotide phosphate + Eicosanoyl-ACP (n-C20:0)  (cytosol)

2. B-ketoacyl synthetase (octadecanoate), EC 2.3.1.41
   Acetyl-CoA + 23 H+ + 8 Malonyl-CoA + 16 Nicotinamide adenine dinucleotide phosphate - reduced → 8 CO2 + 9 Coenzyme A + 7 H2O + 16 Nicotinamide adenine dinucleotide phosphate + Octadecanoate (n-C18:0)  (cytosol)
   Genes: WP_069130188.1 and WP_069130992.1

3. B-ketoacyl synthetase (n-C18:1)
   Acetyl-CoA + 22 H+ + 8 Malonyl-CoA + 15 Nicotinamide adenine dinucleotide phosphate - reduced → 8 CO2 + 9 Coenzyme A + 7 H2O + 15 Nicotinamide adenine dinucleotide phosphate + Octadecenoate (n-C18:1)  (cytosol)
   Genes: WP_069130188.1 and WP_069130992.1

4. B-ketoacyl synthetase (n-C16:1)
   Acetyl-CoA + 19 H+ + 7 Malonyl-CoA + 13 Nicotinamide adenine dinucleotide phosphate - reduced → 7 CO2 + 8 Coenzyme A + 6 H2O + Hexadecenoate (n-C16:1) + 13 Nicotinamide adenine dinucleotide phosphate  (cytosol)
   Genes: WP_069130188.1 and WP_069130992.1